sphingolipid biosynthesis (plants)

Organism: Rosa chinensis
Source: RchinensisCyc enzyme list, placed on PMN pathways by enzyme name (computationally predicted pathway/genome database)

Reactions in order:
1. H+ + L-serine + palmitoyl-CoA => CO2 + 3-dehydrosphinganine + coenzyme A (EC 2.3.1.50; SERINE-C-PALMITOYLTRANSFERASE-RXN)
   enzyme: serine palmitoyltransferase, encoded by RcHm_v2.0_Chr2g0176331, RcHm_v2.0_Chr7g0217761, RcHm_v2.0_Chr7g0217771, RcHm_v2.0_Chr7g0217781, RcHm_v2.0_Chr0c39g0503221, RcHm_v2.0_Chr7g0225391, RcHm_v2.0_Chr1g0353231, RcHm_v2.0_Chr6g0308441, RcHm_v2.0_Chr4g0385711, RcHm_v2.0_Chr4g0392541
2. 3-dehydrosphinganine + NADPH + H+ => sphinganine + NADP+ (EC 1.1.1.102; 3-DEHYDROSPHINGANINE-REDUCTASE-RXN)
   enzyme: 3-dehydrosphinganine reductase, encoded by RcHm_v2.0_Chr6g0272751, RcHm_v2.0_Chr2g0104991
   enzyme: 3-ketodihydrosphingosine reductase, encoded by RcHm_v2.0_Chr6g0272831, RcHm_v2.0_Chr6g0272851, RcHm_v2.0_Chr6g0272861, RcHm_v2.0_Chr6g0272881, RcHm_v2.0_Chr4g0417501
3. sphinganine + an acyl-CoA => a dihydroceramide + coenzyme A + H+ (EC 2.3.1.24; RXN-7792)
   no enzyme is linked to this step in the database
4. a dihydroceramide + a sterol 3-glucoside => a β-D-glucosyl-N-acylsphinganine + a sterol (EC 2.4.1; RXN-7801)
   no enzyme is linked to this step in the database
5. UDP-α-D-glucose + a dihydroceramide => a β-D-glucosyl-N-acylsphinganine + UDP + H+ (EC 2.4.1.80; RXN-7793)
   enzyme: Ceramide glucosyltransferase, encoded by RcHm_v2.0_Chr2g0091861
   follows step 3
6. a β-D-glucosyl-N-acylsphinganine + dioxygen + 2 ferrocytochrome b5 + 2 H+ => a β-D-glucosyl-N-acylsphingosine + 2 ferricytochrome b5 + 2 H2O (EC 1.14.19.17; RXN-11341)
   no enzyme is linked to this step in the database
   follows step 4
7. a dihydroceramide + dioxygen + 2 ferrocytochrome b5 + 2 H+ => a (C18)-phytoceramide + H2O + 2 ferricytochrome b5 (EC 1.14.18.5; RXN-14250)
   enzyme: sphingolipid 4-monooxygenase, encoded by RcHm_v2.0_Chr7g0211541, RcHm_v2.0_Chr3g0471931, RcHm_v2.0_Chr6g0273451, RcHm_v2.0_Chr7g0201821, RcHm_v2.0_Chr7g0201841, RcHm_v2.0_Chr7g0201851, RcHm_v2.0_Chr4g0439941
   follows step 3
8. a (C18)-phytoceramide + dioxygen + 2 ferrocytochrome b5 + 2 H+ => an (8E)-4-hydroxysphing-8-enine ceramide + 2 ferricytochrome b5 + 2 H2O (EC 1.14.19.29; RXN-7798)
   enzyme: ceramide II desaturase, encoded by RcHm_v2.0_Chr1g0358201, RcHm_v2.0_Chr6g0311061
9. a dihydroceramide + ATP => a dihydroceramide 1-phosphate + ADP + H+ (EC 2.7.1.138; RXN-7799)
   enzyme: Ceramide kinase, encoded by RcHm_v2.0_Chr1g0337211, RcHm_v2.0_Chr1g0373861
   follows step 3
10. a dihydroceramide + dioxygen + 2 ferrocytochrome b5 + 2 H+ => a (2'R)-2'-hydroxydihydroceramide + 2 ferricytochrome b5 + H2O (EC 1.14.18.7; RXN-7796)
   no enzyme is linked to this step in the database
   follows step 3
11. a 1-phosphatidyl-1D-myo-inositol + a dihydroceramide => an inositol phosphodihydroceramide + a 1,2-diacyl-sn-glycerol (EC 2.7.1; RXN-7795)
   enzyme: inositolphosphorylceramide synthase, encoded by RcHm_v2.0_Chr5g0067241, RcHm_v2.0_Chr3g0464301
   follows step 3
12. sphinganine + ATP => H+ + sphinganine 1-phosphate + ADP (EC 2.7.1.91; SPHINGANINE-KINASE-RXN)
   enzyme: sphinganine kinase, encoded by RcHm_v2.0_Chr4g0447291, RcHm_v2.0_Chr5g0006561, RcHm_v2.0_Chr5g0007951
   follows step 2
13. sphinganine + dioxygen + 2 ferrocytochrome b5 + 2 H+ => phytosphingosine + H2O + 2 ferricytochrome b5 (EC 1.14.18.5; RXN3O-1380)
   no enzyme is linked to this step in the database
   follows step 2

Genes (34): RcHm_v2.0_Chr2g0176331, RcHm_v2.0_Chr7g0217761, RcHm_v2.0_Chr7g0217771, RcHm_v2.0_Chr7g0217781, RcHm_v2.0_Chr0c39g0503221, RcHm_v2.0_Chr7g0225391, RcHm_v2.0_Chr1g0353231, RcHm_v2.0_Chr6g0308441, RcHm_v2.0_Chr4g0385711, RcHm_v2.0_Chr4g0392541, RcHm_v2.0_Chr6g0272751, RcHm_v2.0_Chr6g0272831, RcHm_v2.0_Chr6g0272851, RcHm_v2.0_Chr6g0272861, RcHm_v2.0_Chr6g0272881, RcHm_v2.0_Chr2g0104991, RcHm_v2.0_Chr4g0417501, RcHm_v2.0_Chr2g0091861, RcHm_v2.0_Chr7g0211541, RcHm_v2.0_Chr3g0471931, RcHm_v2.0_Chr6g0273451, RcHm_v2.0_Chr7g0201821, RcHm_v2.0_Chr7g0201841, RcHm_v2.0_Chr7g0201851, RcHm_v2.0_Chr4g0439941, RcHm_v2.0_Chr1g0358201, RcHm_v2.0_Chr6g0311061, RcHm_v2.0_Chr1g0337211, RcHm_v2.0_Chr1g0373861, RcHm_v2.0_Chr5g0067241, RcHm_v2.0_Chr3g0464301, RcHm_v2.0_Chr4g0447291, RcHm_v2.0_Chr5g0006561, RcHm_v2.0_Chr5g0007951

Identifier: PWY-5129
Synonyms: ceramide biosynthesis (plants)
Pathway class: Sphingolipid Biosynthesis
Evidence in the reference record: computational

Summary (from the reference record of this pathway):
General Background Sphingolipids are ubiquitous components of eukaryotic cells. They are composed of a long-chain base (amino alcohol), an amide linked fatty acyl chain, and a polar head. The predominant long-chain bases in plants are C18 amino alcohols, with sphinganine, 4-hydroxysphinganine, and 4-hydroxy-8-sphingenine being the prevalent long-chain bases. Whilst, the prevalent long-chain bases of many mammalian sphingolipids, sphingosine (4-sphingenine), is found only in trace amounts in plants. The predominant fatty acyl chains in plants are alpha-hydroxy fatty acids, with saturated C22 to C26 hydroxy fatty acyl chains, especially 2-hydroxylignoceric acid, are the most common ones. Ceramide (without a polar head group), glucosylceramide, and derivatives of inositolphosphorylceramide are the predominant plant sphingolipids. Sphingomyelin, which has phosphocholine as the polar head group and is the major phosphosphingolipid in animals, has not been detected in plants. On the other hand, yeast contains exclusively inositolphosphorylceramides. Species- and tissue-specific diversity of the long-chain base and fatty acyl chain exists in plant glucosylceramides. In general, seed glucosylceramides are enriched with dihydroxy long-chain bases and C16 to C20 saturated hydroxy fatty acids. In contrast, leaves are enriched with trihydroxy long-chain bases and very long-chain (C20 to C26) saturated and monoenoic hydroxy fatty acids. Monoenoic hydroxyl fatty acids are predominantly found in glucosylceramides from cold hardy crops and Arabidopsis. It is estimated that sphingolipids account for up to 10% of total lipids in plants. Glucosylceramide is the major sphingolipid. It is a significant lipid component of the plant cell plasma and tonoplast. While our knowledge of sphingolipid functions are mainly learned from studies in mammals and yeast, plant sphingolipids are thought to serve as membrane structural components and signal molecules. About This Pathway Two mechanisms were shown for ceramide formation via condensation of a fatty acyl group with the amino group of a long chain base. One utilizes acyl-CoAs and is catalyzed by sphinganine N-acyltransferase, the other uses free fatty acids by ceramide synthase. The sphinganine N-acyltransferase route is most likely the major route in plants. The relative activity of sphinganine N-acyltransferase using acyl-CoA of varying chain length from 16 to 24 carbons parallel the distribution of fatty acyl chains in glucosylceramides from different plant sources. It suggests that sphinganine N-acyltransferase plays a key role in determining the respective acyl chain composition of naturally occurring plant glucosylceramides. Although hydroxylation of the long chain base can occur with free sphinganine, hydroxylation and desaturation of long chain bases, as well as alpha-hydroxylation of fatty acyl chains, occur primarily after the formation of ceramides.
